Enzyme classification > EC_1 oxidoreductases > EC_1.18 oxidoreductase acting on iron-sulfur protein as donor
Fragaria vesca, MapMan bin assignment (PLAZA 5.0)

Identifier: 50.1.17
Parent bin: Enzyme classification > EC_1 oxidoreductases

Genes assigned to this bin (1):
- FvH4_3g10090
